L-histidine degradation into L-glutamate in Flavimaricola marinus

Class: Amino-acid degradation. Proteins placed by automatic annotation (unreviewed entries).

Sub-pathway: N-formimidoyl-L-glutamate from L-histidine
Step 1 of 3: histidine ammonia-lyase (EC 4.3.1.3). Genes: hutH (LOM8899_04266, A0A238LK87)
  L-histidine = trans-urocanate + NH4(+) [RHEA:21232]
Step 2 of 3: urocanate hydratase (EC 4.2.1.49). Genes: hutU (LOM8899_04268, A0A238LKM9)
  4-imidazolone-5-propanoate = trans-urocanate + H2O [RHEA:13101]
Step 3 of 3: imidazolonepropionase (EC 3.5.2.7). Genes: hutI (LOM8899_04265, A0A238LMN8)
  4-imidazolone-5-propanoate + H2O = N-formimidoyl-L-glutamate [RHEA:23660]
